Organism: Robbsia andropogonis. Proteins placed by automatic annotation (unreviewed entries).

Sub-pathway: lipid IV(A) from (3R)-3-hydroxytetradecanoyl-[acyl-carrier-protein] and UDP-N-acetyl-alpha-D-glucosamine
Step 1 of 6: acyl-[acyl-carrier-protein]--UDP-N-acetylglucosamine O-acyltransferase (EC 2.3.1.129). Genes: lpxA (WM40_13265, A0A0F5JZD9)
  a (3R)-hydroxyacyl-[ACP] + UDP-N-acetyl-alpha-D-glucosamine = a UDP-3-O-[(3R)-3-hydroxyacyl]-N-acetyl-alpha-D-glucosamine + holo-[ACP] [RHEA:67812]
Step 2 of 6: UDP-3-O-acyl-N-acetylglucosamine deacetylase (EC 3.5.1.108). Genes: lpxC (WM40_20580, A0A0F5JVL7)
  a UDP-3-O-[(3R)-3-hydroxyacyl]-N-acetyl-alpha-D-glucosamine + H2O = a UDP-3-O-[(3R)-3-hydroxyacyl]-alpha-D-glucosamine + acetate [RHEA:67816]
Step 4 of 6: UDP-2,3-diacylglucosamine diphosphatase (EC 3.6.1.54). Genes: lpxH (WM40_23240, A0A0F5JUA4)
  UDP-2-N,3-O-bis[(3R)-3-hydroxytetradecanoyl]-alpha-D-glucosamine + H2O = 2-N,3-O-bis[(3R)-3-hydroxytetradecanoyl]-alpha-D-glucosaminyl 1-phosphate + UMP + 2 H(+) [RHEA:25213]
Step 6 of 6: tetraacyldisaccharide 4'-kinase (EC 2.7.1.130). Genes: lpxK (WM40_13925, A0A0F5JZQ8)
  a lipid A disaccharide + ATP = a lipid IVA + ADP + H(+) [RHEA:67840]

Pathway: lipid IV(A) biosynthesis (glycolipid biosynthesis) in Robbsia andropogonis.
